Lipoprotein biosynthesis (signal peptide cleavage) in Candidatus Arsenophonus lipoptenae

Class: Protein modification. Proteins placed by automatic annotation (unreviewed entries).

Other members. Genes: lspA (AUT07_00264, A0A109QE56)
